Protoheme biosynthesis in Junco hyemalis

Class: Porphyrin-containing compound metabolism. Proteins placed by automatic annotation (unreviewed entries).

Sub-pathway: protoheme from protoporphyrin-IX
Step 1 of 1: protoporphyrin ferrochelatase (EC 4.98.1.1). Genes: ENSJHYG00000001665.1 (A0A8C5IBR9)
  heme b + 2 H(+) = protoporphyrin IX + Fe(2+) [RHEA:22584]
